GDP-L-galactose biosynthesis

Organism: Zea mays Ms71
Source: MaizeGDB_E2P2_Ms71 E2P2 pathway table (computationally predicted pathway/genome database)
The source copy stores no step order; order and directions below are inferred from shared metabolites.

Reactions in order:
1. GDP-β-L-gulose <=> GDP-α-D-mannose (EC 5.1.3; RXN-7771)
   no enzyme is linked to this step in the database
2. GDP-α-D-mannose <=> GDP-β-L-galactose (EC 5.1.3.18; RXN-1882)
   enzyme: GDP-mannose 3,5-epimerase, encoded by Zm00035ab049620, Zm00035ab173000

Genes (2): Zm00035ab049620, Zm00035ab173000

Identifier: PWY-5115
Pathway class: GDP-sugar Biosynthesis
Linked pathways: GDP-α-D-mannose -> GDP-mannose biosynthesis; GDP-β-L-galactose -> L-ascorbate biosynthesis I (L-galactose pathway)
Evidence in the reference record: computational

Summary (from the reference record of this pathway):
General Information: GDP-L-galactose is a nucleotide-sugar that is used as biosynthetic precursor of L-galactosyl residues in polysaccharides and oligosaccharides in plants [PMID 15134748, 14991405]. The L-galactosyl residues of cell wall polysaccharides, as well as those of glycoproteins only represent relatively minor components of those compounds, which helps explain the relative scarcity of information available concerning their biosynthesis. Importantly, GDP-L-galactose is also used in L-ascorbate biosynthesis I (L-galactose pathway) in plants. Enzymatic steps: The key enzyme for the conversion of GDP-D-mannose to GDP-L-galactose is the bifunctional GDP-D-mannose 3",5"-epimerase (GME) which catalyzes the reversible, dual epimerization of GDP-D-mannose into both GDP-L-galactose and GDP-L-gulose [PMID 12954627, 16413588].
